Subunit: RPL7
Organism: Homo sapiens

Predicted complexes listed under this subunit:
- RPL7, NOP16 [hu.MAP2]
- RPL7, BSG, RPL27, BOLA1 [Compleat, NetworkBlast]